# Aradu.K2DQ9 targets

Organism: Arachis duranensis
Source: PlantRegMap
Method: promoter scan with the factor's binding motif, no further support

Genes with the motif in their promoter (517):
Aradu.015MP, Aradu.01UKP, Aradu.039HC, Aradu.05JBL, Aradu.07ZWB, Aradu.087VG, Aradu.08CSA, Aradu.0E0DB, Aradu.0F7L0, Aradu.0JL7F, Aradu.0K5JL, Aradu.0KH4T, Aradu.0LF9F, Aradu.0M36Q, Aradu.0QN5D, Aradu.0SD59, Aradu.0W21Q, Aradu.0ZK5Z, Aradu.10B9L, Aradu.12EER, Aradu.13S52, Aradu.142WQ, Aradu.14CGX, Aradu.14ITD, Aradu.15ASN,
Aradu.189Q2, Aradu.18V7U, Aradu.1903I, Aradu.1E4K3, Aradu.1E5BI, Aradu.1E97C, Aradu.1GV90, Aradu.1GY3R, Aradu.1L0UP, Aradu.1LI5S, Aradu.1P54C, Aradu.1P8DE, Aradu.1R5WG, Aradu.1UK1U, Aradu.1Y9N0, Aradu.22JUN, Aradu.2613E, Aradu.26WCF, Aradu.28IY4, Aradu.2N7BF, Aradu.2U44C, Aradu.2XT61, Aradu.2Z0GA, Aradu.2ZA2R, Aradu.309HJ,
Aradu.33TZ2, Aradu.341GG, Aradu.34UTA, Aradu.34X7X, Aradu.39N7S, Aradu.3C12E, Aradu.3C9Y1, Aradu.3FF8H, Aradu.3GW6C, Aradu.3IJ6G, Aradu.3R22E, Aradu.3SF6Q, Aradu.3T6VH, Aradu.3Z3WB, Aradu.40EPU, Aradu.40VD3, Aradu.41LFF, Aradu.43J56, Aradu.44B7T, Aradu.46DPL, Aradu.46XKH, Aradu.47T2G, Aradu.48ATB, Aradu.49AVJ, Aradu.4B2Z2,
Aradu.4BP1C, Aradu.4CL43, Aradu.4EQ9A, Aradu.4L0F2, Aradu.4P72N, Aradu.4QM78, Aradu.4R4UF, Aradu.4V4IS, Aradu.4Z7N1, Aradu.5104E, Aradu.516ET, Aradu.5358D, Aradu.53XFT, Aradu.546FD, Aradu.54930, Aradu.55JXA, Aradu.55ZC7, Aradu.59JHX, Aradu.5G65R, Aradu.5GI9E, Aradu.5H5EP, Aradu.5MS58, Aradu.5R05U, Aradu.5RE8S, Aradu.5S3CI,
Aradu.5Z6J8, Aradu.5ZU1X, Aradu.60BI9, Aradu.623R5, Aradu.62VJB, Aradu.6308V, Aradu.642DN, Aradu.65GB6, Aradu.66L0Y, Aradu.6851U, Aradu.68B8I, Aradu.68K7A, Aradu.6F3UG, Aradu.6F8B8, Aradu.6FZ13, Aradu.6NR88, Aradu.6RH15, Aradu.6T4YC, Aradu.6T7HV, Aradu.6WP4Q, Aradu.73FR9, Aradu.73KGG, Aradu.73S33, Aradu.755IM, Aradu.75P9Y,
Aradu.76BA1, Aradu.770Q1, Aradu.79TXX, Aradu.7C1WH, Aradu.7K34L, Aradu.7N4IR, Aradu.7R2WH, Aradu.7SQ7P, Aradu.7ZG3E, Aradu.805L3, Aradu.80TED, Aradu.82D3R, Aradu.82Y0S, Aradu.832UZ, Aradu.852VD, Aradu.85KJF, Aradu.891PA, Aradu.8C561, Aradu.8E80A, Aradu.8F90P, Aradu.8II80, Aradu.8IR6G, Aradu.8KC7P, Aradu.8LG54, Aradu.8N3KD,
Aradu.92NBY, Aradu.9435V, Aradu.944BF, Aradu.94UYW, Aradu.95XU8, Aradu.9AZ4F, Aradu.9E8BK, Aradu.9I9RF, Aradu.9L9TA, Aradu.9R41N, Aradu.9V3GY, Aradu.9XN0V, Aradu.9Z1LJ, Aradu.9Z3FS, Aradu.9Z71X, Aradu.9ZG2N, Aradu.A0CL7, Aradu.A21MP, Aradu.A2NGY, Aradu.A3TK2, Aradu.A4X5A, Aradu.A599R, Aradu.A85WL, Aradu.A8QIM, Aradu.AEX62,
Aradu.AF0JE, Aradu.AIF82, Aradu.AKG36, Aradu.ANN7C, Aradu.AS232, Aradu.AT44H, Aradu.ATV1K, Aradu.AU4EM, Aradu.AU4YB, Aradu.B0BG6, Aradu.B2K9J, Aradu.B3LUK, Aradu.B3QAD, Aradu.B5TUV, Aradu.B73B3, Aradu.B7GNG, Aradu.B8JPS, Aradu.BE7PX, Aradu.BHB13, Aradu.BP4YL, Aradu.BP6V6, Aradu.BP7BM, Aradu.BXX9H, Aradu.BZ54T, Aradu.C2STD,
Aradu.C3CNH, Aradu.C61GI, Aradu.C87QH, Aradu.C8CVG, Aradu.CB4W7, Aradu.CG7FY, Aradu.CGX2S, Aradu.CJA4E, Aradu.CP7C1, Aradu.CPC6Y, Aradu.CR3X0, Aradu.CR4J4, Aradu.CT2LH, Aradu.CZ2HT, Aradu.D29A8, Aradu.D2J87, Aradu.D4XKW, Aradu.D588D, Aradu.D5P4B, Aradu.D5YEH, Aradu.D73AE, Aradu.D88I0, Aradu.D8Z9X, Aradu.D9UCD, Aradu.DAB9P,
Aradu.DCN89, Aradu.DD1PY, Aradu.DK5WH, Aradu.DK95H, Aradu.DN45L, Aradu.DS8WF, Aradu.DU2BS, Aradu.E1NAR, Aradu.E2BY6, Aradu.E40QQ, Aradu.E4IDB, Aradu.E8Q1T, Aradu.E8USA, Aradu.EPC1W, Aradu.EQY7L, Aradu.ES9F5, Aradu.ESL4G, Aradu.ET1ZZ, Aradu.EVU80, Aradu.F0Y0D, Aradu.F10B0, Aradu.F1XZH, Aradu.F2TC9, Aradu.F4VRK, Aradu.F7CYP,
Aradu.FA88A, Aradu.FD74L, Aradu.FD8VQ, Aradu.FM8P4, Aradu.FPZ0Y, Aradu.FRD61, Aradu.FSY43, Aradu.FU7NG, Aradu.FW60Z, Aradu.G1LKL, Aradu.G29LA, Aradu.G2BMP, Aradu.G2NMN, Aradu.G455P, Aradu.G4UPX, Aradu.G5902, Aradu.G5LST, Aradu.G7RL1, Aradu.G8368, Aradu.G9LVF, Aradu.GA7JT, Aradu.GC0ND, Aradu.GEY4G, Aradu.GI97Q, Aradu.GN7W2,
Aradu.GW63C, Aradu.GZ996, Aradu.H0F79, Aradu.H4T6A, Aradu.H5ZX3, Aradu.H6S5R, Aradu.H7G7L, Aradu.H9FC2, Aradu.H9GLR, Aradu.HE28Y, Aradu.HG7N5, Aradu.HL46P, Aradu.HT50M, Aradu.HTZ1M, Aradu.HVM1U, Aradu.HWR8R, Aradu.I21NI, Aradu.I23XS, Aradu.I5NUT, Aradu.I7Y6M, Aradu.I9VXB, Aradu.IH9CV, Aradu.IJ03H, Aradu.IK8TA, Aradu.IP5ZV,
Aradu.IR41I, Aradu.IVV06, Aradu.IW3LQ, Aradu.J0PHD, Aradu.J0SEG, Aradu.J167U, Aradu.J1VPN, Aradu.J25QE, Aradu.J6ZTL, Aradu.JBU5E, Aradu.JD1N0, Aradu.JM25Q, Aradu.JP8AE, Aradu.JR9YC, Aradu.JSC2M, Aradu.JUW7B, Aradu.JW82A, Aradu.JYY5E, Aradu.K1YST, Aradu.K46V6, Aradu.K63NX, Aradu.K70TE, Aradu.K9R11, Aradu.KG1UW, Aradu.KG1V7,
Aradu.KN3K2, Aradu.KNS4B, Aradu.KW8L6, Aradu.KWP7G, Aradu.KY6ZZ, Aradu.L3A6R, Aradu.L5WLB, Aradu.L7IQ5, Aradu.L7JC3, Aradu.L88EX, Aradu.LBR87, Aradu.LCC7T, Aradu.LHZ1K, Aradu.LI3DS, Aradu.LK1UG, Aradu.LMA8E, Aradu.LME5U, Aradu.LP0UW, Aradu.LU7VG, Aradu.LW0UZ, Aradu.LWS3G, Aradu.M0IJ4, Aradu.M2CKG, Aradu.M2MY1, Aradu.M2NRW,
Aradu.M3E8Y, Aradu.M8I4Q, Aradu.MBU55, Aradu.MH0C1, Aradu.MID49, Aradu.MIN9E, Aradu.N0BLW, Aradu.N132V, Aradu.N2M0E, Aradu.N3V6K, Aradu.N6UYX, Aradu.N7KBZ, Aradu.N89Q4, Aradu.NGI1G, Aradu.NIR3G, Aradu.NK4N0, Aradu.NY77B, Aradu.NYN0P, Aradu.NZ055, Aradu.P2FEH, Aradu.P49PE, Aradu.P630X, Aradu.P7BZN, Aradu.PAD3K, Aradu.PDT1H,
Aradu.PHQ2K, Aradu.PXA74, Aradu.Q1YHV, Aradu.Q29FA, Aradu.Q2L33, Aradu.Q44GX, Aradu.Q57Z4, Aradu.Q74TI, Aradu.Q7961, Aradu.QA1WK, Aradu.QB3FG, Aradu.QEI5A, Aradu.QLG9S, Aradu.QNJ8T, Aradu.QRA31, Aradu.QV14S, Aradu.QV501, Aradu.QWZ7V, Aradu.QY135, Aradu.R1VPZ, Aradu.R3NZD, Aradu.R4H3N, Aradu.R4JGP, Aradu.R5JJ9, Aradu.R5YE9,
Aradu.R66UF, Aradu.R7QS7, Aradu.RB1B4, Aradu.RER3E, Aradu.RF5XH, Aradu.RGH0Y, Aradu.RJ2CI, Aradu.RKV4F, Aradu.RL1TN, Aradu.RLN4Q, Aradu.RLX6T, Aradu.RRZ1P, Aradu.RVU0Z, Aradu.RYN4L, Aradu.S1SNW, Aradu.S1T5J, Aradu.S2QQ6, Aradu.S6KBW, Aradu.S6TIM, Aradu.S8UGC, Aradu.S9BZU, Aradu.SA5PM, Aradu.SIK94, Aradu.SKC35, Aradu.STM8E,
Aradu.SZ9LD, Aradu.T52CY, Aradu.T9VQE, Aradu.TF3BS, Aradu.TN0B1, Aradu.TP255, Aradu.U0MA5, Aradu.U1T2G, Aradu.U6B3Q, Aradu.U7LD7, Aradu.U908I, Aradu.UB3C3, Aradu.UB54A, Aradu.UB9SW, Aradu.UF38Z, Aradu.UH80N, Aradu.UJC2A, Aradu.ULV47, Aradu.UP9EQ, Aradu.UU2H2, Aradu.UX4KT, Aradu.UZ1LE, Aradu.V2KKS, Aradu.V4CWI, Aradu.VBF9Q,
Aradu.VJQ99, Aradu.VL8YD, Aradu.VM05W, Aradu.VPV29, Aradu.VQS6V, Aradu.VT0DP, Aradu.VVL06, Aradu.VX595, Aradu.VY571, Aradu.W0P9E, Aradu.W109Y, Aradu.W1RJK, Aradu.W2QY5, Aradu.W2S5W, Aradu.W2SBV, Aradu.W37Y5, Aradu.W4282, Aradu.W8JHF, Aradu.W9V3C, Aradu.WA1I2, Aradu.WAV5L, Aradu.WF2VJ, Aradu.WF6VN, Aradu.WG6C7, Aradu.WH0UE,
Aradu.WH701, Aradu.X2LCY, Aradu.X4TEU, Aradu.X7DNA, Aradu.X7PL8, Aradu.X8V8E, Aradu.X995W, Aradu.XBM41, Aradu.XC4LK, Aradu.XE4CL, Aradu.XJR8J, Aradu.XP644, Aradu.XQ3KS, Aradu.XUA1E, Aradu.XV96N, Aradu.XWX07, Aradu.XX9XI, Aradu.XZG8N, Aradu.Y23WY, Aradu.Y5FNE, Aradu.YC3N7, Aradu.YK9C7, Aradu.YQ061, Aradu.YQ9IH, Aradu.YRR0S,
Aradu.Z1XUD, Aradu.Z2BTR, Aradu.Z2UCJ, Aradu.Z3H8H, Aradu.Z4RIW, Aradu.Z561G, Aradu.Z5EKS, Aradu.Z9W3C, Aradu.ZE8WS, Aradu.ZM868, Aradu.ZP0K0, Aradu.ZP9DF, Aradu.ZR5CT, Aradu.ZR9ZC, Aradu.ZRV45, Aradu.ZTT1T, Aradu.ZW5JF
